Chorismate biosynthesis in Novipirellula artificiosorum

Class: Metabolic intermediate biosynthesis. Proteins placed by automatic annotation (unreviewed entries).

Sub-pathway: chorismate from D-erythrose 4-phosphate and phosphoenolpyruvate
Step 1 of 7: 3-deoxy-7-phosphoheptulonate synthase (EC 2.5.1.54). Genes: aroG (Poly41_17700, A0A5C6DX16)
  D-erythrose 4-phosphate + phosphoenolpyruvate + H2O = 7-phospho-2-dehydro-3-deoxy-D-arabino-heptonate + phosphate [RHEA:14717]
Step 2 of 7: 3-dehydroquinate synthase (EC 4.2.3.4). Genes: aroB_2 (Poly41_64590, A0A5C6D2C9)
  7-phospho-2-dehydro-3-deoxy-D-arabino-heptonate = 3-dehydroquinate + phosphate [RHEA:21968]
Step 3 of 7: 3-dehydroquinate dehydratase (EC 4.2.1.10); shikimate dehydrogenase (NADP(+)) (EC 1.1.1.25). Genes: aroE (Poly41_33900, A0A5C6DNM1)
  3-dehydroquinate = 3-dehydroshikimate + H2O [RHEA:21096]
  shikimate + NADP(+) = 3-dehydroshikimate + NADPH + H(+) [RHEA:17737]
Step 4 of 7: shikimate dehydrogenase (NADP(+)) (EC 1.1.1.25). Genes: ydiB (Poly41_00160, A0A5C6DZT4)
  shikimate + NADP(+) = 3-dehydroshikimate + NADPH + H(+) [RHEA:17737]
Step 5 of 7: shikimate kinase (EC 2.7.1.71). Genes: aroL (Poly41_00150, A0A5C6DWE8)
  shikimate + ATP = 3-phosphoshikimate + ADP + H(+) [RHEA:13121]
Step 6 of 7: 3-phosphoshikimate 1-carboxyvinyltransferase (EC 2.5.1.19). Genes: aroA (Poly41_51820, A0A5C6D9G9)
  3-phosphoshikimate + phosphoenolpyruvate = 5-O-(1-carboxyvinyl)-3-phosphoshikimate + phosphate [RHEA:21256]
